Tetrahydrofolate biosynthesis in Microbacterium oryzae

Class: Cofactor biosynthesis. Proteins placed by automatic annotation (unreviewed entries).

Sub-pathway: 2-amino-4-hydroxy-6-hydroxymethyl-7,8-dihydropteridine diphosphate from 7,8-dihydroneopterin triphosphate
Step 3 of 4: dihydroneopterin aldolase (EC 4.1.2.25). Genes: folB (D7D94_09110, A0A6I6E4X2)
  7,8-dihydroneopterin = 6-hydroxymethyl-7,8-dihydropterin + glycolaldehyde [RHEA:10540]
Step 4 of 4: 2-amino-4-hydroxy-6-hydroxymethyldihydropteridine diphosphokinase (EC 2.7.6.3). Genes: folK (D7D94_09105, A0A6I6DUN4)
  6-hydroxymethyl-7,8-dihydropterin + ATP = (7,8-dihydropterin-6-yl)methyl diphosphate + AMP + H(+) [RHEA:11412]

Sub-pathway: 7,8-dihydrofolate from 2-amino-4-hydroxy-6-hydroxymethyl-7,8-dihydropteridine diphosphate and 4-aminobenzoate
Step 1 of 2: dihydropteroate synthase (EC 2.5.1.15). Genes: folP (D7D94_09115, A0A6I6E9D5)
  (7,8-dihydropterin-6-yl)methyl diphosphate + 4-aminobenzoate = 7,8-dihydropteroate + diphosphate [RHEA:19949]

Sub-pathway: 5,6,7,8-tetrahydrofolate from 7,8-dihydrofolate
Step 1 of 1: dihydrofolate reductase (EC 1.5.1.3). Genes: D7D94_06280 (A0A6I6DTB4)
  (6S)-5,6,7,8-tetrahydrofolate + NADP(+) = 7,8-dihydrofolate + NADPH + H(+) [RHEA:15009]
